MapMan bin: RNA biosynthesis > RNA polymerase III-dependent transcription > TFIIIc transcription factor complex
Species: Gossypium hirsutum
Database: MapMan bin assignment (PLAZA 5.0)
Identifier: 15.4.4
Parent bin: RNA biosynthesis > RNA polymerase III-dependent transcription
Child terms with annotated genes: RNA biosynthesis > RNA polymerase III-dependent transcription > TFIIIc transcription factor complex > component TFC1/Tau95 (2); RNA biosynthesis > RNA polymerase III-dependent transcription > TFIIIc transcription factor complex > component TFC2/YY1 (2); RNA biosynthesis > RNA polymerase III-dependent transcription > TFIIIc transcription factor complex > promotor-binding component TFC3 (6); RNA biosynthesis > RNA polymerase III-dependent transcription > TFIIIc transcription factor complex > component TFC4/Tau131 (2); RNA biosynthesis > RNA polymerase III-dependent transcription > TFIIIc transcription factor complex > component TFC7/Tau55 (12)

RNA biosynthesis > RNA polymerase III-dependent transcription > TFIIIc transcription factor complex > component TFC1/Tau95 (2):
Gohir.A08G102525 Gohir.D08G113808

RNA biosynthesis > RNA polymerase III-dependent transcription > TFIIIc transcription factor complex > component TFC2/YY1 (2):
- Gohir.D01G173100
- Gohir.A01G182000

RNA biosynthesis > RNA polymerase III-dependent transcription > TFIIIc transcription factor complex > promotor-binding component TFC3 (6):
- Gohir.A06G192400
- Gohir.A01G106450
- Gohir.A05G405950
- Gohir.D06G200300
- Gohir.D04G009700
- Gohir.D01G092950

RNA biosynthesis > RNA polymerase III-dependent transcription > TFIIIc transcription factor complex > component TFC4/Tau131 (2):
- Gohir.A12G230000
- Gohir.D12G231100

RNA biosynthesis > RNA polymerase III-dependent transcription > TFIIIc transcription factor complex > component TFC7/Tau55 (12):
Gohir.D11G168400, Gohir.A11G204100, Gohir.A08G188900, Gohir.A05G386100, Gohir.D10G173200, Gohir.D11G296600, Gohir.A11G282786, Gohir.D09G236700, Gohir.A03G006900, Gohir.D08G040300, Gohir.A08G058200, Gohir.D13G039100
